Proteasomal Pup-dependent pathway in Brevibacterium marinum

Class: Protein degradation. Proteins placed by automatic annotation (unreviewed entries).

Other members. Genes: pafA (BKA07_002474, A0A846RUH3), pup (BKA07_002475, A0A846S1R4)
